# Solute transport > carrier-mediated transport > CDF superfamily > CaCA family > cation exchanger (NCL/EF-CAX)

Organism: Malus domestica
Source: MapMan bin assignment (PLAZA 5.0)

Genes assigned to this bin (10):
MD05G1305500, MD03G1238300, MD15G1340300, MD11G1258400, MD03G1238600, MD17G1233800, MD10G1284800, MD10G1284700, MD03G1238700, MD10G1284900

Identifier: 24.2.9.1.4
Parent bin: Solute transport > carrier-mediated transport > CDF superfamily > CaCA family
